Organism: Halovibrio variabilis. Proteins placed by automatic annotation (unreviewed entries).

Member: preQ1 synthase (EC 1.7.1.13). Genes: queF (HVA01_32860, A0A511USR8)
  7-aminomethyl-7-carbaguanine + 2 NADP(+) = 7-cyano-7-carbaguanine + 2 NADPH + 3 H(+) [RHEA:13409]
Member: tRNA-guanosine(34) preQ1 transglycosylase (EC 2.4.2.29). Genes: tgt (HVA01_16420, A0A511UN06)
  7-aminomethyl-7-carbaguanine + guanosine(34) in tRNA = 7-aminomethyl-7-carbaguanosine(34) in tRNA + guanine [RHEA:24104]
Member: S-adenosylmethionine:tRNA ribosyltransferase-isomerase (EC 2.4.99.17). Genes: queA (HVA01_16410, A0A511UMZ8)
  7-aminomethyl-7-carbaguanosine(34) in tRNA + S-adenosyl-L-methionine = epoxyqueuosine(34) in tRNA + adenine + L-methionine + 2 H(+) [RHEA:32155]
Member: epoxyqueuosine reductase (EC 1.17.99.6). Genes: queG (HVA01_12640, A0A511UPL5)
  epoxyqueuosine(34) in tRNA + AH2 = queuosine(34) in tRNA + A + H2O [RHEA:32159]

Pathway: tRNA-queuosine biosynthesis (trna modification) in Halovibrio variabilis.
